AGORA2 Lactobacillus jensenii 269 3: Xenobiotics metabolism
Organism: Lactobacillus jensenii 269 3
15 reactions and 15 genes.
Reactions are grouped by the subsystem they have in other AGORA2 strains.

1. alcophosphamide:NAD+ oxidoreductase (APOR)
   Aldophosphamide + H+ + NADH <-> Alcophosphamide + NAD+  (cytoplasm)
   Genes: LACJE0001_RS03805 or LACJE0001_RS06715 or LACJE0001_RS00585

2. cis-3-Chloro-2-propene-1-ol:NAD+ oxidoreductase (CLPOR)
   cis-3-Chloro-2-propene-1-ol + NAD+ <-> cis-3-Chloroallyl aldehyde + H+ + NADH  (cytoplasm)
   Genes: LACJE0001_RS00585 or LACJE0001_RS06715 or LACJE0001_RS03805

3. Cyromazine hydrolase (CMZNH)
   Cyclopropylmelamine + H2O + H+ <-> N-Cyclopropylammeline + Ammonium  (cytoplasm)
   Genes: LACJE0001_RS06135

4. N-Cyclopropylammeline Hydrolase (CPAMLNH)
   N-Cyclopropylammeline + H2O + H+ <-> N-Cyclopropylammelide + Ammonium  (cytoplasm)
   Genes: LACJE0001_RS06135

5. N-Cyclopropylammelide Hydrolase (CPALDH)
   N-Cyclopropylammelide + H2O + H+ <-> Cyanuric acid + Cyclopropylamine  (cytoplasm)
   Genes: LACJE0001_RS06135

6. Dichloromethane chloride-lyase (chloride-hydrolysing) (DCMTHCL)
   Dichloromethane + H2O <-> 2 Hydrochloric Acid + formaldehyde  (cytoplasm)
   Genes: LACJE0001_RS02795 or BUE77_RS03065 [WP_006587960.1]

7. 5-deoxy-5-fluorocytidine aminohydrolase (DOFCAH)
   5-Deoxy-5-fluorocytidine + H2O + H+ <-> 5-Deoxy-5-fluorouridine + Ammonium  (cytoplasm)
   Genes: LACJE0001_RS02265

8. 2-hydroxybiphenyl-2-sulfinate sulfohydrolase (HBPSSH)
   H2O + 2-(2-Hydroxyphenyl)benzenesulfinate <-> 2-Hydroxybiphenyl + H+ + Sulfite  (cytoplasm)
   Genes: LACJE0001_RS05395

9. Trichloroethanol:NAD+ Oxidoreductase (HMR_7038), EC 1.1.1.1
   Chloral Hydrate + H+ + NADH -> Trichloroethanol + H2O + NAD+  (cytoplasm)
   Genes: LACJE0001_RS03805 or LACJE0001_RS06715 or LACJE0001_RS00585

10. 4-hydroxy-5-phenyltetrahydro-1,3-oxazin-2-one:NAD+ oxidoreductase (HPTHOOR)
   4-Hydroxy-5-phenyltetrahydro-1,3-oxazin-2-one + NAD+ <-> 5-Phenyl-1,3-oxazinane-2,4-dione + H+ + NADH  (cytoplasm)
   Genes: LACJE0001_RS03805 or LACJE0001_RS06715 or LACJE0001_RS00585

11. ATP:5-methyldeoxycytidine-5-phosphate phosphotransferase (MDOCPPT)
   ATP + Deoxy-5-methylcytidylate <-> 5-Methyldeoxycytidine diphosphate + ADP  (cytoplasm)
   Genes: pyrH [WP_006587904.1]

12. 2-phenyl-1,3-propanediol monocarbamate:NAD+ oxidoreductase (PPDMCOR)
   2-Phenyl-1,3-propanediol monocarbamate + NAD+ <-> 3-Carbamoyl-2-phenylpropionaldehyde + H+ + NADH  (cytoplasm)
   Genes: LACJE0001_RS06715 or LACJE0001_RS00585 or LACJE0001_RS03805

13. ATP:streptomycin 6-phosphotransferase (SMCNPT)
   ATP + Streptomycin <-> ADP + Streptomycin 6-phosphate  (cytoplasm)
   Genes: BUE77_RS00920 [WP_006585357.1] or LACJE0001_RS05605 or LACJE0001_RS05600 or BUE77_RS00915 [WP_006585358.1]

14. trans-3-Chloro-2-propene-1-ol:NAD+ oxidoreductase (TCLPOR)
   NAD+ + trans-3-Chloro-2-propene-1-ol <-> H+ + NADH + trans-3-Chloroallyl aldehyde  (cytoplasm)
   Genes: LACJE0001_RS06715 or LACJE0001_RS00585 or LACJE0001_RS03805

15. ATP:viomycin O-phosphotransferase (VMCNPT)
   ATP + Viomycin <-> ADP + H+ + O-Phosphoviomycin  (cytoplasm)
   Genes: BUE77_RS07195 [WP_006588135.1] or BUE77_RS04120 [WP_006584844.1]